One subsystem of EMBL GEMs Mastigocoleus testarum BC008, a genome-scale metabolic model of Mastigocoleus testarum BC008: 5 reactions and 8 genes.
The model file names no subsystems; reactions are grouped by the subsystem or pathway that their identifiers have in BiGG, VMH, KEGG or MetaCyc, so a group may be only a fragment of its pathway.

1. Malate dehydrogenase, EC 1.1.1.37
   L-Malate + NAD+ <=> H+ + NADH + Oxaloacetate  (cytosol)
   Genes: WP_027842437.1 or WP_027846024.1 or WP_036266062.1

2. Citrate synthase, EC 2.3.3.3
   Acetyl-CoA + H2O + Oxaloacetate => Citrate + CoA + H+  (cytosol)
   Genes: WP_027841521.1

3. Aconitase, EC 4.2.1.3
   Citrate <=> Isocitrate  (cytosol)
   Genes: WP_027842368.1

4. Isocitrate dehydrogenase (NADP), EC 1.1.1.42
   Isocitrate + NADP+ <=> 2-Oxoglutarate + CO2 + NADPH  (cytosol)
   Genes: WP_027844840.1

5. Succinyl-CoA synthetase (ADP-forming), EC 6.2.1.5
   ATP + CoA + Succinate <=> ADP + Phosphate + Succinyl-CoA  (cytosol)
   Genes: WP_027841910.1 and WP_027841911.1

Genes: WP_027842368.1, WP_027841521.1, WP_027844840.1, WP_027842437.1, WP_027846024.1, WP_036266062.1, WP_027841910.1, WP_027841911.1

Subsystem: Citric Acid Cycle